CMKLR1: predicted functional interactions
Reactome functional interaction network. Organism: Homo sapiens.

CMKLR1 has a predicted functional interaction (classifier score) with C3AR1 (0.93), CCR1 (0.89), CCR5 (0.89), CD53 (0.88), FPR3 (0.90), GPR65 (0.92).